L-arginine biosynthesis in Marinomonas piezotolerans

Class: Amino-acid biosynthesis. Proteins placed by automatic annotation (unreviewed entries).

Sub-pathway: N(2)-acetyl-L-ornithine from L-glutamate
Step 1 of 4: amino-acid N-acetyltransferase (EC 2.3.1.1). Genes: argA (DN730_07660, A0A370U938)
  L-glutamate + acetyl-CoA = N-acetyl-L-glutamate + CoA + H(+) [RHEA:24292]
Step 1 of 4: amino-acid N-acetyltransferase (EC 2.3.1.1); glutamate N-acetyltransferase (EC 2.3.1.35). Genes: argJ (DN730_16620, A0A370U5D3)
  L-glutamate + acetyl-CoA = N-acetyl-L-glutamate + CoA + H(+) [RHEA:24292]
  N(2)-acetyl-L-ornithine + L-glutamate = N-acetyl-L-glutamate + L-ornithine [RHEA:15349]
Step 2 of 4: acetylglutamate kinase (EC 2.7.2.8). Genes: argB (DN730_14965, A0A370U679)
  N-acetyl-L-glutamate + ATP = N-acetyl-L-glutamyl 5-phosphate + ADP [RHEA:14629]
Step 3 of 4: N-acetyl-gamma-glutamyl-phosphate reductase (EC 1.2.1.38). Genes: argC (DN730_09325, A0A370U9X5)
  N-acetyl-L-glutamate 5-semialdehyde + phosphate + NADP(+) = N-acetyl-L-glutamyl 5-phosphate + NADPH + H(+) [RHEA:21588]
Step 4 of 4: acetylornithine transaminase (EC 2.6.1.11). Genes: argD (DN730_09335, A0A370U9X7)
  N(2)-acetyl-L-ornithine + 2-oxoglutarate = N-acetyl-L-glutamate 5-semialdehyde + L-glutamate [RHEA:18049]

Sub-pathway: carbamoyl phosphate from bicarbonate
Step 1 of 1: carbamoyl-phosphate synthase (glutamine-hydrolyzing) (EC 6.3.5.5). Genes: carA (DN730_10640, A0A370U8J7)
  hydrogencarbonate + L-glutamine + 2 ATP + H2O = carbamoyl phosphate + L-glutamate + 2 ADP + phosphate + 2 H(+) [RHEA:18633]
  L-glutamine + H2O = L-glutamate + NH4(+) [RHEA:15889]
Step 1 of 1: carbamoyl-phosphate synthase (glutamine-hydrolyzing) (EC 6.3.5.5); carbamoyl-phosphate synthase (ammonia) (EC 6.3.4.16). Genes: carB (DN730_10645, A0A370U8G4)
  hydrogencarbonate + L-glutamine + 2 ATP + H2O = carbamoyl phosphate + L-glutamate + 2 ADP + phosphate + 2 H(+) [RHEA:18633]
  hydrogencarbonate + NH4(+) + 2 ATP = carbamoyl phosphate + 2 ADP + phosphate + 2 H(+) [RHEA:18029]

Sub-pathway: L-arginine from L-ornithine and carbamoyl phosphate
Step 2 of 3: argininosuccinate synthase (EC 6.3.4.5). Genes: argG (DN730_14155, A0A370U6T9)
  L-citrulline + L-aspartate + ATP = 2-(N(omega)-L-arginino)succinate + AMP + diphosphate + H(+) [RHEA:10932]
Step 3 of 3: argininosuccinate lyase (EC 4.3.2.1). Genes: argH (DN730_18480, A0A370U4J1)
  2-(N(omega)-L-arginino)succinate = fumarate + L-arginine [RHEA:24020]
